Protoheme biosynthesis in Tsuneonella dongtanensis

Class: Porphyrin-containing compound metabolism. Proteins placed by automatic annotation (unreviewed entries).

Sub-pathway: protoheme from protoporphyrin-IX
Step 1 of 1: protoporphyrin ferrochelatase (EC 4.98.1.1); coproporphyrin ferrochelatase (EC 4.99.1.9). Genes: hemH (A6F68_00152, A0A1B2A940)
  heme b + 2 H(+) = protoporphyrin IX + Fe(2+) [RHEA:22584]
  Fe-coproporphyrin III + 2 H(+) = coproporphyrin III + Fe(2+) [RHEA:49572]
